EMBL GEMs Marichromatium purpuratum 984: Glycolysis / Gluconeogenesis
Organism: Marichromatium purpuratum 984
22 reactions and 30 genes.
The model file names no subsystems; reactions are grouped by the subsystem or pathway that their identifiers have in BiGG, VMH, KEGG or MetaCyc, so a group may be only a fragment of its pathway.

reaction | equation | compartment | EC | gene rule | PMID
ALCD2y: Alcohol dehydrogenase (ethanol, NADP) | Ethanol + NADP+ <=> Acetaldehyde + H+ + NADPH | cytosol | 1.1.1.1, 1.1.1.184, 1.1.1.2 | WP_005222751.1 | -
ENO: Enolase | D-Glycerate 2-phosphate <=> H2O + Phosphoenolpyruvate | cytosol | 4.2.1.11 | WP_005222603.1 | -
PYK: Pyruvate kinase | ADP + H+ + Phosphoenolpyruvate => ATP + Pyruvate | cytosol | 2.7.1.40 | WP_005221388.1 or WP_005223710.1 | -
LDH_L: L-lactate dehydrogenase | L-Lactate + NAD+ <=> H+ + NADH + Pyruvate | cytosol | 1.1.1.27 | WP_005224813.1 | -
PDH: Pyruvate dehydrogenase | CoA + NAD+ + Pyruvate => Acetyl-CoA + CO2 + NADH | cytosol | 2.3.1.12 | WP_005221007.1 and WP_005221008.1 and WP_005221009.1 | -
POR_syn: Pyruvate-ferredoxin oxidoreductase | CoA + Pyruvate + 2 Oxidized ferredoxin => Acetyl-CoA + CO2 + H+ + 2 Reduced ferredoxin | cytosol | 1.2.7.1, 1.2.7.11 | WP_005220587.1 | -
PPS: Phosphoenolpyruvate synthase | ATP + H2O + Pyruvate => AMP + 2 H+ + Phosphoenolpyruvate + Phosphate | cytosol | 2.7.9.2 | WP_005220995.1 | -
FBA: Fructose-bisphosphate aldolase | D-Fructose 1,6-bisphosphate <=> Dihydroxyacetone phosphate + Glyceraldehyde 3-phosphate | cytosol | 4.1.2.13 | WP_005221389.1 | -
TPI: Triose-phosphate isomerase | Dihydroxyacetone phosphate <=> Glyceraldehyde 3-phosphate | cytosol | 5.3.1.1 | WP_005220206.1 | -
F6PA: Fructose 6-phosphate aldolase | D-Fructose 6-phosphate <=> Dihydroxyacetone + Glyceraldehyde 3-phosphate | cytosol | 4.1.2 | - | -
GAPD: Glyceraldehyde-3-phosphate dehydrogenase | Glyceraldehyde 3-phosphate + NAD+ + Phosphate <=> 3-Phospho-D-glyceroyl phosphate + H+ + NADH | cytosol | 1.2.1.59 | WP_005221386.1 | -
PGK: Phosphoglycerate kinase | 3-Phospho-D-glycerate + ATP <=> 3-Phospho-D-glyceroyl phosphate + ADP | cytosol | 2.7.2.3 | WP_005221387.1 | -
FBP: Fructose-bisphosphatase | D-Fructose 1,6-bisphosphate + H2O => D-Fructose 6-phosphate + Phosphate | cytosol | 3.1.3.11 | WP_005222434.1 | -
PGI: Glucose-6-phosphate isomerase | D-Glucose 6-phosphate <=> D-Fructose 6-phosphate | cytosol | 5.3.1.9 | WP_005223971.1 | -
HEX1: Hexokinase (D-glucose:ATP) | ATP + D-Glucose => ADP + D-Glucose 6-phosphate + H+ | cytosol | 2.7.1.2 | WP_005222515.1 | -
PEPCK_re: PEPCK re | GTP + Oxaloacetate => CO2 + GDP + Phosphoenolpyruvate | cytosol | 4.1.1.32 | WP_005224052.1 | -
PGM: Phosphoglycerate mutase | D-Glycerate 2-phosphate <=> 3-Phospho-D-glycerate | cytosol | 5.4.2.12 | WP_005223608.1 or WP_005223941.1 or WP_005224723.1 | -
GLBRAN2: 1,4-alpha-glucan branching enzyme (glycogen -> bglycogen) | Glycogen => Branching glycogen | cytosol | 2.4.1.18 | WP_005222198.1 | -
GLCP2: Glycogen phosphorylase | Branching glycogen + Phosphate => D-Glucose 1-phosphate | cytosol | 2.4.1.1 | WP_005220297.1 | -
GLGC: Glucose-1-phosphate adenylyltransferase | ATP + D-Glucose 1-phosphate + H+ => ADPglucose + Diphosphate | cytosol | 2.7.7.27 | WP_005222199.1 or WP_005223607.1 or WP_005224022.1 | -
GLCS1: Glycogen synthase (ADPGlc) | ADPglucose => ADP + Glycogen + H+ | cytosol | 2.4.1.21 | WP_005220443.1 or WP_005223969.1 or WP_025275122.1 | -
GLCP: Glycogen phosphorylase | Glycogen + Phosphate => D-Glucose 1-phosphate | cytosol | - | WP_005220297.1 or WP_005222051.1 or WP_005222198.1 | -